Poly-(R)-3-hydroxybutanoate biosynthesis in Chlorogloeopsis fritschii PCC 6912

Class: Biopolymer metabolism. Proteins placed by automatic annotation (unreviewed entries).

Other members. Genes: phbC (PCC6912_60190, A0A3S0XMN0), PCC6912_60200 (A0A3S1A999)
